2781983.3 (emmamglass/ProbioticsAndWomensHealth): genome-scale metabolic model of Brachybacterium epidermidis
File 2781983.3.sbml in the GitHub repository emmamglass/ProbioticsAndWomensHealth.

The model has 1164 reactions, 1261 metabolites and 947 genes. Metabolites by compartment: cytosol 1214, extracellular 47.
The model file names no subsystems; reactions are grouped by the subsystem or pathway that their identifiers have in BiGG, VMH, KEGG or MetaCyc, so a group may be only a fragment of its pathway.

Subsystems (reactions, genes):
- Reactions with no subsystem: 97, 117
- Purine metabolism: 82, 100
- Pyrimidine metabolism: 66, 61
- Exchange and demand reactions: 48, 0
- Transport: 41, 0
- Fatty acid biosynthesis: 34, 17
- Glycolysis / Gluconeogenesis: 28, 47
- Arginine and proline metabolism: 26, 37
- Glycine, serine and threonine metabolism: 24, 30
- Cysteine and methionine metabolism: 22, 29
- Porphyrin and chlorophyll metabolism: 21, 32
- Metabolism of xenobiotics by cytochrome P450: 21, 5
- Amino sugar and nucleotide sugar metabolism: 21, 25
- Pentose phosphate pathway: 20, 24
- Alanine, aspartate and glutamate metabolism: 20, 33
- Fatty acid elongation: 20, 6
- Ubiquinone and other terpenoid-quinone biosynthesis: 19, 21
- Phenylalanine, tyrosine and tryptophan biosynthesis: 17, 24
- Valine, leucine and isoleucine biosynthesis: 17, 11
- Starch and sucrose metabolism: 16, 29
- Nicotinate and nicotinamide metabolism: 16, 25
- Terpenoid backbone biosynthesis: 16, 13
- Histidine metabolism: 15, 20
- Valine, leucine and isoleucine degradation: 15, 14
- Phenylalanine metabolism: 14, 22
- Pyruvate metabolism: 14, 21
- Pantothenate and CoA biosynthesis: 14, 13
- Fructose and mannose metabolism: 13, 17
- Folate biosynthesis: 13, 12
- Glycerophospholipid metabolism: 12, 19
- Vitamin B6 metabolism: 12, 8
- Fatty Acid Degradation: 12, 13
- Lysine biosynthesis: 11, 23
- Drug metabolism - other enzymes: 11, 16
- Citrate cycle (TCA cycle): 11, 14
- Thiamine metabolism: 11, 13
- Pentose and glucuronate interconversions: 10, 12
- Methane metabolism: 10, 11
- Glutathione metabolism: 9, 11
- Glyoxylate and dicarboxylate metabolism: 9, 22
- Benzoate degradation: 9, 11
- One carbon pool by folate: 9, 12
- Galactose metabolism: 9, 23
- Limonene and pinene degradation: 8, 11
- Peptidoglycan biosynthesis: 8, 8
- Tryptophan metabolism: 7, 13
- Glycerolipid metabolism: 7, 14
- Selenocompound metabolism: 7, 21
- Streptomycin biosynthesis: 7, 21
- Propanoate metabolism: 7, 8
- Nitrogen metabolism: 6, 13
- Inositol phosphate metabolism: 6, 14
- Chlorocyclohexane and chlorobenzene degradation: 6, 3
- Glucosinolate biosynthesis: 6, 1
- Biosynthesis of unsaturated fatty acids: 5, 11
- Chloroalkane and chloroalkene degradation: 5, 9
- Drug metabolism - cytochrome P450: 5, 5
- Naphthalene degradation: 5, 5
- Tyrosine metabolism: 5, 7
- Riboflavin metabolism: 5, 6
- Butanoate metabolism: 5, 5
- beta-Alanine metabolism: 5, 7
- Sulfur metabolism: 4, 7
- D-Glutamine and D-glutamate metabolism: 4, 5
- Ascorbate and aldarate metabolism: 4, 6
- Toluene degradation: 4, 3
- Carotenoid biosynthesis: 4, 2
- Cyanoamino acid metabolism: 3, 7
- Biosynthesis of ansamycins: 3, 4
- Taurine and hypotaurine metabolism: 3, 4
- Sphingolipid metabolism: 3, 8
- Biotin metabolism: 3, 3
- Carbon fixation in photosynthetic organisms: 3, 3
- Aminobenzoate degradation: 3, 5
- alpha-Linolenic acid metabolism: 3, 2
- fatty acid beta-oxidation II (peroxisome): 3, 2
- Lipoic acid metabolism: 3, 3
- Fluorobenzoate degradation: 3, 3
- Phenylpropanoid biosynthesis: 2, 6
- Ether lipid metabolism: 2, 4
- Aminoacyl-tRNA biosynthesis: 2, 3
- Biosynthesis of type II polyketide products: 2, 2
- molybdenum cofactor biosynthesis: 2, 7
- D-Alanine metabolism: 2, 4
- Polyketide sugar unit biosynthesis: 2, 3
- Arachidonic acid metabolism: 2, 1
- Geraniol degradation: 2, 1
- Primary bile acid biosynthesis: 2, 1
- capsaicin biosynthesis: 2, 0
- Lipopolysaccharide biosynthesis: 1, 1
- C5-Branched dibasic acid metabolism: 1, 2
- Steroid degradation: 1, 1
- glycerol degradation V: 1, 5
- Carbon fixation pathways in prokaryotes: 1, 3
- Retinol metabolism: 1, 3
- N-Glycan biosynthesis: 1, 7
- enterobacterial common antigen biosynthesis: 1, 2
- Glycosphingolipid biosynthesis - ganglio series: 1, 1
- Dioxin degradation: 1, 1
- Polycyclic aromatic hydrocarbon degradation: 1, 1
- Caprolactam degradation: 1, 3
- pyruvate fermentation to acetate and lactate I: 1, 7
- Puromycin biosynthesis: 1, 1
- Synthesis and degradation of ketone bodies: 1, 1
- ribose phosphorylation: 1, 1
- citrate lyase activation: 1, 1
- L-idonate degradation: 1, 1
- Styrene degradation: 1, 2
- methanol oxidation to carbon dioxide: 1, 2
- Steroid hormone biosynthesis: 1, 1
- Bisphenol degradation: 1, 1
- superpathway of cytosolic glycolysis (plants), pyruvate dehydrogenase and TCA cycle: 1, 6
- lactose degradation II: 1, 4
- cyanate degradation: 1, 2
- Butirosin and neomycin biosynthesis: 1, 1
- superpathway of seleno-compound metabolism: 1, 2
- unsaturated, even numbered fatty acid beta-oxidation: 1, 1
- beta-alanine biosynthesis II: 1, 2
- Lysine degradation: 1, 1
- base-degraded thiamine salvage: 1, 2
- rubber biosynthesis: 1, 0
- 9-decynoate biosynthesis: 1, 0
- nitrate reduction I (denitrification): 1, 0
- iron reduction and absorption: 1, 0
- Monoterpenoid biosynthesis: 1, 0
- L-lysine biosynthesis I: 1, 0
- poly(ribitol phosphate) wall teichoic acid biosynthesis I (B. subtilis): 1, 0
- nitrite-dependent anaerobic methane oxidation: 1, 0

Biomass reaction Biomass Reaction: 0.4 Protein biosynthesis + 0.15 RNA transcription + 0.05 DNA replication + 0.05 Lipid + 0.2 Cell Wall polymer + 0.2 Cofactor Pool + 20 H2O + 20 ATP => Biomass + 20 ADP + 20 Phosphate